7,8-dihydroneopterin triphosphate biosynthesis in Tessaracoccus lapidicaptus

Class: Cofactor biosynthesis. Proteins placed by automatic annotation (unreviewed entries).

Sub-pathway: 7,8-dihydroneopterin triphosphate from GTP
Step 1 of 1: GTP cyclohydrolase I (EC 3.5.4.16). Genes: folE (BCR15_13285, A0A1C0AR47)
  GTP + H2O = 7,8-dihydroneopterin 3'-triphosphate + formate + H(+) [RHEA:17473]
